A KEGG organism pathway
Organism: Aeromonas caviae (Prokaryotes > Bacteria > other Gammaproteobacteria > Aeromonas)
Derived from the reference map by orthology, which does not show that the pathway is active here.
Only part of this genome's gene assignments is listed here.

Reaction sequence 1:
1. L-Glutamate => L-Glutamyl-tRNA(Glu). tRNA(Glu) + L-Glutamate + ATP <=> L-Glutamyl-tRNA(Glu) + Diphosphate + AMP (R05578, EC 6.1.1.17). Catalysed by glutamyl-tRNA synthetase: VI35_04295.
2. L-Glutamyl-tRNA(Glu) => (S)-4-Amino-5-oxopentanoate. L-Glutamyl-tRNA(Glu) + NADPH + H+ <=> (S)-4-Amino-5-oxopentanoate + tRNA(Glu) + NADP+ (R04109, EC 1.2.1.70). Catalysed by glutamyl-tRNA reductase: VI35_05575.
3. (S)-4-Amino-5-oxopentanoate => 5-Aminolevulinate. 5-Aminolevulinate <=> (S)-4-Amino-5-oxopentanoate (R02272, EC 5.4.3.8). Catalysed by glutamate-1-semialdehyde 2,1-aminomutase: hemL (VI35_03725).
4. 5-Aminolevulinate => Porphobilinogen. 2 5-Aminolevulinate <=> Porphobilinogen + 2 H2O (R00036, EC 4.2.1.24). Catalysed by porphobilinogen synthase: VI35_20965.
5. Porphobilinogen => Hydroxymethylbilane. 4 Porphobilinogen + H2O <=> Hydroxymethylbilane + 4 Ammonia (R00084, EC 2.5.1.61). Catalysed by hydroxymethylbilane synthase: VI35_19105.
6. Hydroxymethylbilane => Uroporphyrinogen III. Hydroxymethylbilane <=> Uroporphyrinogen III + H2O (R03165, EC 4.2.1.75). Catalysed by uroporphyrinogen-III synthase: VI35_19110.
7. Uroporphyrinogen III => Coproporphyrinogen III. Uroporphyrinogen III <=> Coproporphyrinogen III + 4 CO2 (R03197, EC 4.1.1.37). Catalysed by uroporphyrinogen decarboxylase: VI35_03185.
8. Coproporphyrinogen III => Protoporphyrinogen IX. Coproporphyrinogen III + 2 S-Adenosyl-L-methionine <=> Protoporphyrinogen IX + 2 CO2 + 2 L-Methionine + 2 5'-Deoxyadenosine (R06895, EC 1.3.98.3). Catalysed by oxygen-independent coproporphyrinogen III oxidase: hemN (VI35_20080).
9. Protoporphyrinogen IX => Protoporphyrin. Protoporphyrinogen IX + 3 Quinone <=> Protoporphyrin + 3 Hydroquinone (R09489, EC 1.3.5.3). Catalysed by menaquinone-dependent protoporphyrinogen oxidase: VI35_20655.
10. Protoporphyrin => Heme. Protoporphyrin + Fe2+ <=> Heme + 2 H+ (R00310, EC 4.98.1.1). Catalysed by protoporphyrin/coproporphyrin ferrochelatase: VI35_08625.

Reaction sequence 2:
1. L-Glutamyl-tRNA(Glu) => (S)-4-Amino-5-oxopentanoate. Reaction R04109 (VI35_05575), as in step 2 of reaction sequence 1.
2. (S)-4-Amino-5-oxopentanoate => 5-Aminolevulinate. Reaction R02272 (hemL), as in step 3 of reaction sequence 1.
3. 5-Aminolevulinate => Porphobilinogen. Reaction R00036 (VI35_20965), as in step 4 of reaction sequence 1.
4. Porphobilinogen => Hydroxymethylbilane. Reaction R00084 (VI35_19105), as in step 5 of reaction sequence 1.
5. Hydroxymethylbilane => Uroporphyrinogen III. Reaction R03165 (VI35_19110), as in step 6 of reaction sequence 1.
6. Uroporphyrinogen III => Precorrin 2. 2 S-Adenosyl-L-methionine + Uroporphyrinogen III <=> 2 S-Adenosyl-L-homocysteine + Precorrin 2 (R03194, EC 2.1.1.107). Catalysed by uroporphyrin-III C-methyltransferase / precorrin-2 dehydrogenase / sirohydrochlorin ferrochelatase: cobA (VI35_00845), cobA (VI35_03515); uroporphyrin-III C-methyltransferase: cobA (VI35_04470); uroporphyrin-III C-methyltransferase: VI35_19115.
7. Precorrin 2 => Sirohydrochlorin. Precorrin 2 + NAD+ <=> Sirohydrochlorin + NADH + H+ (R03947, EC 1.3.1.76). Catalysed by uroporphyrin-III C-methyltransferase / precorrin-2 dehydrogenase / sirohydrochlorin ferrochelatase: cobA.
8. Sirohydrochlorin => Siroheme. Siroheme + 2 H+ <=> Fe2+ + Sirohydrochlorin (R02864, EC 4.99.1.4). Catalysed by uroporphyrin-III C-methyltransferase / precorrin-2 dehydrogenase / sirohydrochlorin ferrochelatase: cobA.

Further reactions:
Adenosyl cobyrinate hexaamide => Adenosyl cobinamide. ATP + Adenosyl cobyrinate hexaamide + (R)-1-Aminopropan-2-ol <=> ADP + Orthophosphate + Adenosyl cobinamide (R07302, EC 6.3.1.10). Catalysed by adenosylcobinamide-phosphate synthase: VI35_07490.
Adenosyl cobyrinate hexaamide => Adenosyl cobinamide phosphate. Adenosyl cobyrinate hexaamide + D-1-Aminopropan-2-ol O-phosphate + ATP <=> Adenosyl cobinamide phosphate + ADP + Orthophosphate (R06529, EC 6.3.1.10). Catalysed by adenosylcobinamide-phosphate synthase: VI35_07490.
Coproporphyrin III => Fe-coproporphyrin III. Fe-coproporphyrin III + 2 H+ <=> Coproporphyrin III + Fe2+ (R11329, EC 4.99.1.9). Catalysed by protoporphyrin/coproporphyrin ferrochelatase: VI35_08625.
Uroporphyrinogen I => Coproporphyrinogen I. Uroporphyrinogen I <=> Coproporphyrinogen I + 4 CO2 (R04972, EC 4.1.1.37). Catalysed by uroporphyrinogen decarboxylase: VI35_03185.
Fe2+ => Fe3+. Oxygen + 4 Fe2+ + 4 H+ <=> 4 Fe3+ + 2 H2O (R00078, EC 1.16.3.1). Catalysed by bacterioferritin: bfr (VI35_02550).
Heme O => Heme A. Heme O + H2O + 2 Acceptor <=> Heme A + 2 Reduced acceptor (R07412, EC 1.17.99.9). Catalysed by heme a synthase: VI35_02605.
Heme => Biliverdin-IX-delta + Fe2+. Heme + 3 Reduced acceptor + 3 Oxygen <=> Biliverdin-IX-delta + CO + Fe2+ + 3 Acceptor + 3 H2O (R11816, EC 1.14.99.58). Catalysed by heme oxygenase (biliverdin-IX-beta and delta-forming): hutZ (VI35_16400).
Heme => Biliverdin-IX-beta + Fe2+. Heme + 3 Reduced acceptor + 3 Oxygen <=> Biliverdin-IX-beta + CO + Fe2+ + 3 Acceptor + 3 H2O (R11817, EC 1.14.99.58). Catalysed by heme oxygenase (biliverdin-IX-beta and delta-forming): hutZ.

This pathway is Porphyrin metabolism - Aeromonas caviae.
KEGG pathway acav00860
Class: Metabolism > Metabolism of cofactors and vitamins

Modules complete in this genome:
Heme biosynthesis, plants and bacteria, glutamate => heme (M00121)
Siroheme biosynthesis, glutamyl-tRNA => siroheme (M00846)
